Protein biosynthesis > translation initiation > Pre-Initiation Complex (PIC) module > eIF1 PIC assembly factor activity > assembly factor (eIF1)
Trifolium pratense, MapMan bin assignment (PLAZA 5.0)

Identifier: 17.4.1.1.1
Parent bin: Protein biosynthesis > translation initiation > Pre-Initiation Complex (PIC) module > eIF1 PIC assembly factor activity

Genes assigned to this bin (4):
TPR.G1174, TPR.G19057, TPR.G19971, TPR.G34802
